Alpha-ribazole biosynthesis in Reichenbachiella faecimaris

Class: Nucleoside biosynthesis. Proteins placed by automatic annotation (unreviewed entries).

Sub-pathway: alpha-ribazole from 5,6-dimethylbenzimidazole
Step 1 of 2: nicotinate-nucleotide--dimethylbenzimidazole phosphoribosyltransferase (EC 2.4.2.21). Genes: cobT (SAMN04488029_3865, A0A1W2GQ36)
  5,6-dimethylbenzimidazole + nicotinate beta-D-ribonucleotide = alpha-ribazole 5'-phosphate + nicotinate + H(+) [RHEA:11196]
